Organism: Digitaria exilis
Source: MapMan bin assignment (PLAZA 5.0)

Invertase activities (29):
Dexi7B01G0006840, Dexi7A01G0005980, Dexi7A01G0022020, Dexi9B01G0009320, Dexi5A01G0015070, Dexi1B01G0000530, Dexi7A01G0005940, Dexi7A01G0013870, Dexi1A01G0016010, Dexi7B01G0014690, Dexi7A01G0015050, Dexi9A01G0009690, Dexi8B01G0004200, Dexi7A01G0022000, Dexi7A01G0021990, Dexi1B01G0015480, Dexi7B01G0006860, Dexi7A01G0006710, Dexi7B01G0006850, Dexi7A01G0005950, Dexi7B01G0022760, Dexi5B01G0015230, Dexi1A01G0000630, Dexi7B01G0007690, Dexi9B01G0024610,
Dexi7B01G0006830, Dexi7A01G0005970, Dexi1A01G0016550, Dexi1B01G0014880

Synthase (10):
Dexi1A01G0032310, Dexi1B01G0031490, Dexi4A01G0006830, Dexi4A01G0024480, Dexi4B01G0007150, Dexi4B01G0023790, Dexi9A01G0033100, Dexi9A01G0036350, Dexi9B01G0031880, Dexi9B01G0035050

Hexokinase (11):
Dexi5A01G0025510, Dexi5A01G0003480, Dexi5B01G0026760, Dexi3B01G0013870, Dexi3A01G0013620, Dexi5A01G0026530, Dexi3B01G0018990, Dexi5A01G0038350, Dexi3A01G0018570, Dexi5B01G0003530, Dexi5B01G0038240

Fructose kinase (7):
Dexi5A01G0035210, Dexi5B01G0035210, Dexi4A01G0008710, Dexi6B01G0001200, Dexi6A01G0001380, Dexi4B01G0009710, Dexi4A01G0009340

MapMan bin: Carbohydrate metabolism > sucrose metabolism > degradation
Identifier: 3.1.4
Parent bin: Carbohydrate metabolism > sucrose metabolism
Child terms with annotated genes: Carbohydrate metabolism > sucrose metabolism > degradation > invertase activities (29); Carbohydrate metabolism > sucrose metabolism > degradation > sucrose synthase (10); Carbohydrate metabolism > sucrose metabolism > degradation > hexokinase (11); Carbohydrate metabolism > sucrose metabolism > degradation > fructose kinase (7)
